Glutathione metabolism in unclassified Bacteroides (metagenomic species pangenome msp_0351)
Subsystem of Gut microbiome atlas model msp_0351, a genome-scale metabolic model of unclassified Bacteroides (metagenomic species pangenome msp_0351). It holds 13 reactions.
The model file names no subsystems; reactions are grouped by the subsystem or pathway that their identifiers have in BiGG, VMH, KEGG or MetaCyc, so a group may be only a fragment of its pathway.

1. glutathione hydralase (periplasmic), EC 2.3.2.2, 3.4.11.4
   H2O + GSH <=> L-Glutamate + Cys-Gly  (cytosol)

2. membrane alanyl aminopeptidase, EC 3.4.11.2, 3.4.11.1, 3.4.11.23, 3.4.13.3
   H2O + Cys-Gly <=> Glycine + L-Cysteine  (cytosol)

3. gamma-L-Glutamyl-L-cysteinyl-glycine:spermidine ligase (ADP-forming), EC 6.3.1.8, 6.3.1.9
   ATP + GSH + Spermidine => ADP + Phosphate + H+ + Glutathionylspermidine  (cytosol)

4. gamma-L-Glutamyl-L-cysteinyl-glycine:spermidine amidase, EC 3.5.1.-, 3.5.1.78
   H2O + Glutathionylspermidine <=> GSH + Spermidine  (cytosol)

5. Glutathionylspermidine:glutathione ligase (ADP-forming), EC 6.3.1.9
   ATP + GSH + Glutathionylspermidine => ADP + Phosphate + H+ + TSH  (cytosol)

6. glutathione:glutathionylspermidine amidase, EC 3.5.1.-
   H2O + TSH <=> GSH + Glutathionylspermidine  (cytosol)

7. glutathione:glutathionylaminopropylcadaverine amidase, EC 3.5.1.-
   H2O + Homotrypanothione <=> GSH + Glutathionylaminopropylcadaverine  (cytosol)

8. glutathione:spermine ligase (ADP-forming), EC 6.3.1.9
   ATP + GSH + Spermine => ADP + Phosphate + H+ + Glutathionylspermine  (cytosol)

9. glutathione:glutathionylspermine ligase (ADP-forming), EC 6.3.1.9
   ATP + GSH + Glutathionylspermine => ADP + Phosphate + H+ + Bis(glutathionyl)spermine  (cytosol)

10. glutathione:aminopropylcadaverine ligase (ADP-forming), EC 6.3.1.9
   ATP + GSH + Aminopropylcadaverine => ADP + Phosphate + H+ + Glutathionylaminopropylcadaverine  (cytosol)

11. glutathione:glutathionylaminopropylcadaverine ligase (ADP-forming), EC 6.3.1.9
   ATP + GSH + Glutathionylaminopropylcadaverine => ADP + Phosphate + H+ + Homotrypanothione  (cytosol)

12. 2'-deoxyribonucleoside-diphosphate:trypanothione-disulfide, EC 1.17.4.1
   TSH + Ribonucleoside diphosphate => H2O + TSST + 2'-Deoxyribonucleoside diphosphate  (cytosol)

13. 2'-deoxyribonucleoside-diphosphate:tryparedoxin-disulfide, EC 1.17.4.1
   H2O + 2'-Deoxyribonucleoside diphosphate + Tryparedoxin disulfide => 2 H+ + Ribonucleoside diphosphate + Tryparedoxin  (cytosol)